Path2Models BMID000000140800: Caprolactam degradation
Organism: Pseudovibrio sp. (strain FO-BEG1)
3 reactions and 11 genes.
The model assigns no subsystems; reactions are grouped by the KEGG pathway of their KEGG reaction, so a group may be only a fragment of its pathway. Arrows are two-way because the pipeline did not curate directions.

1. (3S)-3-hydroxyacyl-CoA hydro-lyase, EC 4.2.1.17
   H2O + 2,3-didehydroadipoyl-CoA <-> 3-hydroxyadipyl-CoA  (intracellular)
   Genes: PSE_0406 or PSE_2084 or PSE_3595 or PSE_4973 or PSE_p0319 or PSE_1729 or PSE_p0059

2. (S)-3-hydroxyacyl-CoA:NAD+ oxidoreductase, EC 1.1.1.157, 1.1.1.35
   H(+) + NADH(2-) + 3-oxoadipyl-CoA(5-) <-> 3-hydroxyadipyl-CoA + NAD(+)  (intracellular)
   Genes: PSE_0271 or PSE_3334 or PSE_p0125 or PSE_1729 or PSE_p0059

3. 6-oxohexanoate:NADP oxidoreductase, EC 1.2.1.4, 1.2.1.63
   H2O + NADP(+) + 6-oxohexanoate <-> 2 H(+) + adipate(2-) + NADPH  (intracellular)
   Genes: PSE_p0205

Genes: PSE_0406, PSE_2084, PSE_3595, PSE_4973, PSE_p0319, PSE_1729, PSE_p0059, PSE_0271, PSE_3334, PSE_p0125, PSE_p0205